Phosphatidylethanolamine biosynthesis in Acinetobacter pragensis

Class: Phospholipid metabolism. Proteins placed by automatic annotation (unreviewed entries).

Sub-pathway: phosphatidylethanolamine from CDP-diacylglycerol
Step 2 of 2: phosphatidylserine decarboxylase (EC 4.1.1.65). Genes: psd (AZH43_10815, A0A151Y2L5)
  a 1,2-diacyl-sn-glycero-3-phospho-L-serine + H(+) = a 1,2-diacyl-sn-glycero-3-phosphoethanolamine + CO2 [RHEA:20828]
